Sulfur metabolism - Enterococcus innesii
KEGG pathway eie00920
Organism: Enterococcus innesii (Prokaryotes > Bacteria > Bacilli > Enterococcus)
The steps and any description are KEGG's general ones. This genome's genes are matched to them by orthology.
Class: Metabolism > Energy metabolism

Sulfur is an essential element for life and the metabolism of organic sulfur compounds plays an important role in the global sulfur cycle. Sulfur occurs in various oxidation states ranging from +6 in sulfate to -2 in sulfide (H2S). Sulfate reduction can occur in both an energy consuming assimilatory pathway and an energy producing dissimilatory pathway. The assimilatory pathway, which is found in a wide range of organisms, produces reduced sulfur compounds for the biosynthesis of S-containing amino acids and does not lead to direct excretion of sulfide. In the dissimilatory pathway, which is restricted to obligatory anaerobic bacterial and archaeal lineages, sulfate (or sulfur) is the terminal electron acceptor of the respiratory chain producing large quantities of inorganic sulfide. Both pathways start from the activation of sulfate by reaction with ATP to form adenylyl sulfate (APS). In the assimilatory pathway APS is converted to 3'-phosphoadenylyl sulfate (PAPS) and then reduced to sulfite, and sulfite is further reduced to sulfide by the assimilatory sulfite reductase. In the dissimilatory pathway APS is directly reduced to sulfite, and sulfite is further reduced to sulfide by the dissimilatory sulfite reductase. The capacity for oxidation of sulfur is quite widespread among bacteria and archaea, comprising phototrophs and chemolithoautotrophs. The SOX (sulfur-oxidation) system is a well-known sulfur oxidation pathway and is found in both photosynthetic and non-photosynthetic sulfur-oxidizing bacteria. Green sulfur bacteria and purple sulfur bacteria carry out anoxygenic photosynthesis with reduced sulfur compounds such as sulfide and elemental sulfur, as well as thiosulfate (in some species with the SOX system), as the electron donor for photoautotrophic growth. In some chemolithoautotrophic sulfur oxidizers (such as Thiobacillus denitrificans), it has been suggested that dissimilatory sulfur reduction enzymes operate in the reverse direction, forming a sulfur oxidation pathway from sulfite to APS and then to sulfate.

Cysteine biosynthesis, serine => cysteine (module M00021, complete in this genome)
(1) L-Serine => O-Acetyl-L-serine. L-Serine + Acetyl-CoA <=> O-Acetyl-L-serine + CoA (R00586, EC 2.3.1.30). Catalysed by serine O-acetyltransferase: cysE (ENLAB_18560).
(2) O-Acetyl-L-serine + Hydrogen sulfide => L-Cysteine. O-Acetyl-L-serine + Hydrogen sulfide <=> L-Cysteine + Acetate (R00897, EC 2.5.1.47). Catalysed by cysteine synthase: cysK_1 (ENLAB_00800), cysK_2 (ENLAB_02690).

Further reactions
  3'-Phosphoadenylyl sulfate => Adenylyl sulfate. 3'-Phosphoadenylyl sulfate + H2O <=> Adenylyl sulfate + Orthophosphate (R00508, EC 3.1.3.7). Catalysed by bifunctional oligoribonuclease and PAP phosphatase NrnA: ENLAB_11670.
  O-Succinyl-L-homoserine + Hydrogen sulfide => Succinate + L-Homocysteine. O-Succinyl-L-homoserine + Hydrogen sulfide <=> L-Homocysteine + Succinate (R01288, EC 2.5.1.48). Catalysed by cystathionine gamma-synthase: metC_2 (ENLAB_06690).
  L-Homoserine => O-Succinyl-L-homoserine. Succinyl-CoA + L-Homoserine <=> CoA + O-Succinyl-L-homoserine (R01777, EC 2.3.1.46). Catalysed by homoserine O-succinyltransferase/O-acetyltransferase: metA (ENLAB_06710).

Modules complete in this genome
  Cysteine biosynthesis, serine => cysteine (M00021)
